Overview of nanoparticle effects
Mus musculus pathway, WikiPathways WP3287
This pathway was inferred from Homo sapiens pathway WP3287.gpml (WP3287_r121705) with a 81.0% conversion rate.
Classified as: nanomaterial response pathway

This pathway is giving a summary of currently known nanoparticle effects on cells and organisms. Although there is currently no nanoparticle-specific effect known, there is a cascade of effects triggered if cells or organisms are exposed to nanoparticles: The most abundantly observed event is oxidative stress which causes DNA damage, protein and lipid oxidation, and cell death. The mere overload of nanoparticles in the vesicular system leads to cytoskeleton and cell adhesion problems and interfere with the cell's autophagic system. Some specific nanoparticles are reported to interfere with the cell membrane, others stimulate the blood coagulation system. The release of metal ions from specific nanoparticles challenges the metal disposal system of the cell.

Steps of the pathway:
- Nanoparticle is linked to (ferritin, Metallothionein)
- Nanoparticle binds Acute lung effects: hypercoagulation, hypofibrinolysis, etc.
- Nanoparticle binds [Oxidative stress]
- Nanoparticle binds [Prostaglandin pathway]
- Nanoparticle binds [Cell adhesion]
- Nanoparticle binds [Cytoskeleton]
- Nanoparticle binds [Blood coagulation]
- [Oxidative stress] binds DNA damage
- [Oxidative stress] binds Mitochondrial potential
- [Oxidative stress] binds Crp
- [Oxidative stress] binds Cell death
- DNA damage -> [DNA damage response]
- DNA damage binds Genotoxicity / Cancer
- DNA damage binds [Apoptosis]
- Mitochondrial potential binds [Apoptosis]
- Crp binds Coronary heart disease, plaques, DIC
- Cell death binds [Inflammation]
- Cell death binds [Autophagic cell death]
- Cell death binds [Necroptosis]
- Cell death binds [Necrosis]
- Cell death binds [Apoptosis]
- [Inflammation] is linked to (Ptgs2, Prostaglandin, Ptgs1, Nfrkb, Bax, Il6, Il-8, Bcl2, Tnf)
- [Inflammation] is linked to [TNF-a Signaling]
- [Inflammation] binds Coronary heart disease, plaques, DIC
- [Prostaglandin pathway] is linked to Prostaglandin
- [Prostaglandin pathway] binds [Inflammation]
- [Prostaglandin pathway] binds [Immune system up or down regulation]
- Prostaglandin is linked to Ptgs1
- Prostaglandin is linked to Ptgs2
- [Immune system up or down regulation] is linked to [TNF-a Signaling]
- [Cell adhesion] binds [Cytoskeleton]
- [Cytoskeleton] is linked to Endocytosis Exocytosis Phagocytosis
- [Blood coagulation] binds Coronary heart disease, plaques, DIC
- [Il-6 signaling] is linked to Il6
- Il6 is linked to Crp
- Glutathione is linked to [Oxidative stress]
- Tnf is linked to [TNF-a Signaling]
- Itgad -> Pik3cd
- Itgad is linked to [Cell adhesion]
- Itgad is linked to [Cytoskeleton]
- Pik3cd -> Akt3
- Akt3 is linked to Cell migration ([Angiogenesis], [Differentiation])
- Ccnd3 is linked to [Cell cycle]
- [Cell cycle] is linked to Cell migration ([Angiogenesis], [Differentiation])
- (Ptk2, Cdh3, Fn1, Col4a1, Ccnd3, Lama3) is linked to [Cell adhesion]
- Hmox1 is linked to [Blood coagulation]
- Actin is linked to [Cytoskeleton]

Gene products (18): Akt3, Crp, Ptgs2, Pik3cd, Itgad, Hmox1, Ptk2, Ptgs1, Cdh3, Fn1, Col4a1, Nfrkb, Bax, Il6, Bcl2, Tnf, Ccnd3, Lama3

Small molecules: Glutathione, Nanoparticle, Prostaglandin

Linked pathways: Oxidative stress; Prostaglandin pathway; Angiogenesis; DNA damage response; TNF-a Signaling; Cytoskeleton; Il-6 signaling; Autophagic cell death; Cell cycle; Immune system up or down regulation; Necrosis; Cell adhesion; Blood coagulation; Inflammation; Necroptosis; Differentiation; Apoptosis
Diagram labels: Astrocytes; depletion in hepatocytes
Literature for components:
- [Oxidative stress]: PMID 16456071
- Crp: PMID 23858833, 23322373
- Glutathione: PMID 25739888
- [Cytoskeleton]: PMID 16697548, 20713077
- Itgad: PMID 23428231
- Hmox1: PMID 17607736
- [Autophagic cell death]: PMID 22720979
- [Immune system up or down regulation]: PMID 20016026, 24724793
- [Necrosis]: PMID 22720979
- [Cell adhesion]: PMID 16697548
- [Inflammation]: PMID 23865044, 20628458
- [Necroptosis]: PMID 22720979
- [Apoptosis]: PMID 22720979
- Ccnd3: PMID 23428231
References:
- Ma L et al. (2009) The Acute Liver Injury in Mice Caused by Nano-Anatase TiO2. Nanoscale Res Lett. PMID 20628458
- Azim SA et al. (2015) Amelioration of titanium dioxide nanoparticles-induced liver injury in mice: possible role of some antioxidants. Exp Toxicol Pathol. PMID 25739888
- Zolnik BS et al. (2010) Nanoparticles and the immune system. Endocrinology. PMID 20016026
- Ma YH et al. (2011) Water-soluble germanium nanoparticles cause necrotic cell death and the damage can be attenuated by blocking the transduction of necrotic signaling pathway. Toxicol Lett. PMID 21979174
- Nawrot TS et al. (2011) Public health importance of triggers of myocardial infarction: a comparative risk assessment. Lancet. PMID 21353301
- Chen T et al. (2013) Cardiovascular effects of pulmonary exposure to titanium dioxide nanoparticles in ApoE knockout mice. J Nanosci Nanotechnol. PMID 23858833
- Triboulet S et al. (2013) Molecular responses of mouse macrophages to copper and copper oxide nanoparticles inferred from proteomic analyses. Mol Cell Proteomics. PMID 23882024
- Du Z et al. (2013) Cardiovascular toxicity of different sizes amorphous silica nanoparticles in rats after intratracheal instillation. Cardiovasc Toxicol. PMID 23322373
- Nel A et al. (2006) Toxic potential of materials at the nanolevel. Science. PMID 16456071
- Tian F et al. (2006) Cytotoxicity of single-wall carbon nanotubes on human fibroblasts. Toxicol In Vitro. PMID 16697548
- Nemmar A et al. (2013) Recent advances in particulate matter and nanoparticle toxicology: a review of the in vivo and in vitro studies. Biomed Res Int. PMID 23865044
- Li JG et al. (2007) Comparative study of pathological lesions induced by multiwalled carbon nanotubes in lungs of mice by intratracheal instillation and inhalation. Environ Toxicol. PMID 17607736
- Greish K et al. (2012) Size and surface charge significantly influence the toxicity of silica and dendritic nanoparticles. Nanotoxicology. PMID 21793770
- Johnson-Lyles DN et al. (2010) Fullerenol cytotoxicity in kidney cells is associated with cytoskeleton disruption, autophagic vacuole accumulation, and mitochondrial dysfunction. Toxicol Appl Pharmacol. PMID 20713077
- Hohnholt MC et al. (2013) Handling of iron oxide and silver nanoparticles by astrocytes. Neurochem Res. PMID 23224777
- Ilinskaya AN et al. (2014) Immunosuppressive and anti-inflammatory properties of engineered nanomaterials. Br J Pharmacol. PMID 24724793
- Andon FT et al. (2013) Programmed cell death: molecular mechanisms and implications for safety assessment of nanomaterials. Acc Chem Res. PMID 22720979
- Rauch J et al. (2013) Big signals from small particles: regulation of cell signaling pathways by nanoparticles. Chem Rev. PMID 23428231